# Amino acid metabolism > biosynthesis > aspartate family > aspartate-derived amino acids > methionine > transsulfuration pathway

Organism: Miscanthus sinensis
Source: MapMan bin assignment (PLAZA 5.0)

Amino acid metabolism > biosynthesis > aspartate family > aspartate-derived amino acids > methionine > transsulfuration pathway > cystathionine gamma-synthase (3):
Misin02G329700, Misin01G232100, Misin01G337700

Amino acid metabolism > biosynthesis > aspartate family > aspartate-derived amino acids > methionine > transsulfuration pathway > cystathionine beta-lyase (2):
- Misin18G078100
- Misin19G062000

Identifier: 4.1.2.2.6.1
Parent bin: Amino acid metabolism > biosynthesis > aspartate family > aspartate-derived amino acids > methionine
Child terms with annotated genes: Amino acid metabolism > biosynthesis > aspartate family > aspartate-derived amino acids > methionine > transsulfuration pathway > cystathionine gamma-synthase (3); Amino acid metabolism > biosynthesis > aspartate family > aspartate-derived amino acids > methionine > transsulfuration pathway > cystathionine beta-lyase (2)
